urate conversion to allantoin II

Organism: Humulus lupulus
Source: HopCyc enzyme list, placed on PMN pathways by enzyme name (computationally predicted pathway/genome database)

Identifier: PWY-7394
Pathway class: Urate Degradation
Linked pathways: (S)-(+)-allantoin -> Allantoin Degradation
Evidence in the reference record: computational

Summary (from the reference record of this pathway):
Summary from MetaCyc:

The purine degradation pathway plays an important role in nitrogen metabolism in most organisms. The final product of de novo purine biosynthesis, IMP, is degraded through sequential enzymatic steps into urate, which contains a high level of nitrogen [PMID 11891236] (see purine nucleotides degradation II (aerobic)). In most organisms, including some bacteria, plants, and certain animals, urate is metabolized via a common pathway, producing the stereospecific form (S)-(+)-allantoin as the final product [PMID 16317038]. Some organisms that are not able to degrade urate include humans, apes, birds and reptiles [PMID 16462750].

It has previously been thought that allantoin is formed from urate in a single step, catalyzed by urate oxidase. However, it is now established that the process involves three different enzymes [PMID 16462750]. In the first step of the pathway urate is oxidized to (S)-5-hydroxyisourate. There are four analogous types of urate hydroxylase enzymes, all of which hydroxylate urate to (S)-5-hydroxyisourate. The first type, encoded by the G-10284 gene, was discovered in Glycine max [PMID 16593585]. The other three types are represented by the HpxO from Klebsiella pneumoniae [PMID 19260710], HpyO from Xanthomonas campestris [PMID 23760935], and PuuD from Agrobacterium tumefaciens [PMID 26349049].

(S)-5-hydroxyisourate is relatively unstable, and indeed decomposes in vitro to yield allantoin. However, this spontaneous reaction is unlikely to be physiologically relevant, because spontaneous decomposition yields racemic allantoin, while organisms contain mostly the (S)-(+)-allantoin enantiomer.

An enzyme that catalyzes the hydrolysis of the N1-C6 bond of (S)-5-hydroxyisourate, forming (S)-2-oxo-4-hydroxy-4-carboxy-5-ureidoimidazoline, has been discovered and isolated from Glycine max [PMID 10567345]. An enzyme that catalyzes the decarboxylation of (S)-2-oxo-4-hydroxy-4-carboxy-5-ureidoimidazoline to (S)-(+)-allantoin was first discovered in mouse [PMID 16462750] and eventually purified from Klebsiella pneumoniae [PMID 20826786].

Reaction steps:
1. urate + NADH + H+ + dioxygen => (S)-5-hydroxyisourate + NAD+ + H2O (EC 1.14.13.113; RXN-11186)
   enzyme: FAD-dependent urate hydroxylase, encoded by 000011F.G76, 008704F.G5, 004765F.G12, 004765F.G14, 000830F.G35, 000295F.G42, 010673F.G1, 003906F.G24
2. (S)-5-hydroxyisourate + H2O => (S)-2-oxo-4-hydroxy-4-carboxy-5-ureidoimidazoline + H+ (EC 3.5.2.17; 3.5.2.17-RXN)
   enzyme: 5-hydroxyisourate hydrolase, encoded by 000120F.G17, 001592F.G23, 004553F.G3
3. H+ + (S)-2-oxo-4-hydroxy-4-carboxy-5-ureidoimidazoline => (S)-(+)-allantoin + CO2 (EC 4.1.1.97; RXN-6201)
   enzyme: 5-hydroxy-2-oxo-4-ureido-2,5-dihydro-1H imidazole-5-carboxylate decarboxylase, encoded by 000120F.G17, 004553F.G3

Genes (11): 000011F.G76, 008704F.G5, 004765F.G12, 004765F.G14, 000830F.G35, 000295F.G42, 010673F.G1, 003906F.G24, 000120F.G17, 001592F.G23, 004553F.G3
